Organism: Galdieria sulphuraria
Source: MapMan bin assignment (Mercator4 X4, Ensembl Plants 39)

Genes assigned to this bin (1):
- Gasu_01330 (60S ribosomal protein L27Ae)

MapMan bin: Protein biosynthesis > cytosolic ribosome > large subunit (LSU) > LSU proteome component > RPL27a component
Identifier: 17.1.1.1.28
Parent bin: Protein biosynthesis > cytosolic ribosome > large subunit (LSU) > LSU proteome component
